Organism: Exiguobacterium oxidotolerans. Proteins placed by automatic annotation (unreviewed entries).

Member: 3-hydroxyacyl-CoA dehydrogenase (EC 1.1.1.35). Genes: fadN (EXIGUO9Y_270117, A0A653IBD9)
  a (3S)-3-hydroxyacyl-CoA + NAD(+) = a 3-oxoacyl-CoA + NADH + H(+) [RHEA:22432]

Pathway: fatty acid beta-oxidation (lipid metabolism) in Exiguobacterium oxidotolerans.
